Organism: Ketobacter alkanivorans GI5, genome GCF_002863865.1 (Gammaproteobacteria); 11 of 12 orthologous groups of one pathway present.

- ModA, ABC-type molybdate transport system, periplasmic component (COG0725): Kalk_RS16735 (WP_101895344.1, 256 aa)
- ModB, ABC-type molybdate transport system, permease component (COG4149): Kalk_RS04180 (WP_101893005.1, 226 aa)
- ModC, ABC-type molybdate transport system, ATPase component (COG4148): Kalk_RS04185 (WP_101893006.1, 361 aa)
- MoaA, GTP 3',8-cyclase MoaA (COG2896; EC 4.1.99.22): Kalk_RS04785 (WP_101893114.1, 340 aa)
  GTP + AH2 + S-adenosyl-L-methionine = (8S)-3',8-cyclo-7,8-dihydroguanosine 5'-triphosphate + 5'-deoxyadenosine + L-methionine + A + H(+)
- MoaC, Molybdenum cofactor biosynthesis enzyme MoaC (COG0315; EC 4.6.1.17): Kalk_RS21075 (WP_101896133.1, 162 aa)
  (8S)-3',8-cyclo-7,8-dihydroguanosine 5'-triphosphate = cyclic pyranopterin phosphate + diphosphate
- MoaE, Molybdopterin synthase catalytic subunit MoaE (COG0314; EC 2.8.1.12): Kalk_RS21085 (WP_233716745.1, 161 aa)
  2 [molybdopterin-synthase sulfur-carrier protein]-C-terminal-Gly-aminoethanethioate + cyclic pyranopterin phosphate + H2O = molybdopterin + 2 [molybdopterin-synthase sulfur-carrier protein]-C-terminal Gly-Gly + 2 H(+)
- MoaD, Molybdopterin synthase sulfur carrier subunit MoaD (COG1977; EC 2.8.1.12): Kalk_RS21080 (WP_101896134.1, 83 aa)
  2 [molybdopterin-synthase sulfur-carrier protein]-C-terminal-Gly-aminoethanethioate + cyclic pyranopterin phosphate + H2O = molybdopterin + 2 [molybdopterin-synthase sulfur-carrier protein]-C-terminal Gly-Gly + 2 H(+)
- MobA, Molybdopterin-guanine dinucleotide biosynthesis protein A (COG0746; EC 2.7.7.77): Kalk_RS04435 (WP_158643298.1, 193 aa)
  Mo-molybdopterin + GTP + H(+) = Mo-molybdopterin guanine dinucleotide + diphosphate
- ThiF, Molybdopterin biosynthesis adenylyltransferase (COG0476; EC 2.7.7.80): Kalk_RS17085 (WP_101895405.1, 249 aa)
  [molybdopterin-synthase sulfur-carrier protein]-C-terminal Gly-Gly + ATP + H(+) = [molybdopterin-synthase sulfur-carrier protein]-C-terminal Gly-Gly-AMP + diphosphate
- MoeA, Molybdopterin Mo-transferase (COG0303; EC 2.10.1.1): Kalk_RS04775 (WP_199768011.1, 407 aa)
  adenylyl-molybdopterin + molybdate = Mo-molybdopterin + AMP + H(+)
- MoaB, Molybdopterin adenylyltransferase MoaB/MogA (COG0521; EC 2.7.7.75): Kalk_RS04780 (WP_199768012.1, 181 aa)
  molybdopterin + ATP + H(+) = adenylyl-molybdopterin + diphosphate
Not found in this genome: MobB (COG1763)

Pathway or system: Molybdopterin biosynthesis.
